Pyrroloquinoline quinone biosynthesis in Bradyrhizobium retamae

Class: Cofactor biosynthesis. Proteins placed by automatic annotation (unreviewed entries).

Member: pyrroloquinoline-quinone synthase (EC 1.3.3.11). Genes: pqqC (CQ13_15825, A0A0R3NCR4)
  6-(2-amino-2-carboxyethyl)-7,8-dioxo-1,2,3,4,7,8-hexahydroquinoline-2,4-dicarboxylate + 3 O2 = pyrroloquinoline quinone + 2 H2O2 + 2 H2O + H(+) [RHEA:10692]
Member: PqqA peptide cyclase (EC 1.21.98.4). Genes: pqqE (CQ13_15835, A0A0R3NH01)
  [PQQ precursor protein] + S-adenosyl-L-methionine = E-Y cross-linked-[PQQ precursor protein] + 5'-deoxyadenosine + L-methionine + H(+) [RHEA:56836]
Other members. Genes: pqqD (CQ13_15830, A0A0R3NCD0), pqqB (CQ13_15820, A0A0R3NHX6)
